A KEGG organism pathway
Organism: Oenococcus oeni (Prokaryotes > Bacteria > Bacilli > Oenococcus)
Projected from a reference pathway through KEGG orthologs, so not all of it need apply to this organism.

## Reaction sequence 1 (genes listed for only part of it)
(1) L-Aspartate => 4-Phospho-L-aspartate. ATP + L-Aspartate <=> ADP + 4-Phospho-L-aspartate (R00480, EC 2.7.2.4). Catalysed by aspartate kinase: OEOE_1544.
(2) 4-Phospho-L-aspartate => L-Aspartate 4-semialdehyde. L-Aspartate 4-semialdehyde + Orthophosphate + NADP+ <=> 4-Phospho-L-aspartate + NADPH + H+ (R02291, EC 1.2.1.11). Catalysed by aspartate-semialdehyde dehydrogenase: OEOE_0776.
(3) L-Aspartate 4-semialdehyde <=> L-Homoserine. L-Homoserine + NAD+ <=> L-Aspartate 4-semialdehyde + NADH + H+ (R01773, EC 1.1.1.3). Catalysed by homoserine dehydrogenase: OEOE_1546. Alternatively: L-Homoserine + NADP+ <=> L-Aspartate 4-semialdehyde + NADPH + H+ (R01775, EC 1.1.1.3). Catalysed by homoserine dehydrogenase: OEOE_1546.
(4) L-Homoserine => O-Phospho-L-homoserine. Reaction R01771. No gene is listed for this step.
(5) O-Phospho-L-homoserine => L-Threonine. O-Phospho-L-homoserine + H2O <=> L-Threonine + Orthophosphate (R01466, EC 4.2.3.1). Catalysed by threonine synthase: OEOE_1545.

## Further reactions
  Glycine <=> L-Serine. 5,10-Methylenetetrahydrofolate + Glycine + H2O <=> Tetrahydrofolate + L-Serine (R00945, EC 2.1.2.1). Catalysed by glycine hydroxymethyltransferase: OEOE_0778.
  3-Phospho-D-glycerate <=> 3-Phosphonooxypyruvate. 3-Phospho-D-glycerate + NAD+ <=> 3-Phosphonooxypyruvate + NADH + H+ (R01513, EC 1.1.1.95). Catalysed by D-3-phosphoglycerate dehydrogenase / 2-oxoglutarate reductase: OEOE_1672.
  Dihydrolipoylprotein => Lipoylprotein. Dihydrolipoylprotein + NAD+ <=> Lipoylprotein + NADH + H+ (R03815, EC 1.8.1.4). Catalysed by dihydrolipoyl dehydrogenase: OEOE_0331.
  D-Serine <=> Pyruvate. D-Serine <=> Pyruvate + Ammonia (R00221, EC 4.3.1.18). Catalysed by D-serine dehydratase: OEOE_0657.
  D-Glycerate <=> Hydroxypyruvate. D-Glycerate + NAD+ <=> Hydroxypyruvate + NADH + H+ (R01388, EC 1.1.1.29). Catalysed by glycerate dehydrogenase: OEOE_0701.
  D-Glycerate => 2-Phospho-D-glycerate. D-Glycerate + ATP <=> 2-Phospho-D-glycerate + ADP (R08572, EC 2.7.1.165). Catalysed by glycerate 2-kinase: OEOE_1478.
  2-Phospho-D-glycerate <=> 3-Phospho-D-glycerate (R01518, EC 5.4.2.11). Catalysed by 2,3-bisphosphoglycerate-dependent phosphoglycerate mutase: OEOE_0310, OEOE_0122, OEOE_0088, OEOE_1754.

The pathway described above: Glycine, serine and threonine metabolism - Oenococcus oeni
KEGG pathway ooe00260
Class: Metabolism > Amino acid metabolism
